Organism: Mus musculus (translated from human by orthology)
Evidence: text mining, prediction, high-throughput screens or automatic expansion of pathway diagrams; not curated as such by hand

Text-mined or predicted regulation:
- Transcription factors without a cited paper, each regulates transcription of [this gene product]: Cebpa, Ctcf, E2f1, Egr1, Esr1, Foxa1, Gata2, Gata3, Hnf4a, Mitf, Runx1, Tal1 [PAZAR, DoRothEA confidence D]; Klf9 [HOCOMOCO, ReMap, DoRothEA confidence C]; Lef1 [ReMap, DoRothEA confidence D]; Tfap2c [JASPAR, PAZAR, DoRothEA confidence C]

Target: Shroom2
Identifier: A7TU71